Hormone signaling - Leptopilina boulardi
KEGG pathway lbd04081
Organism: Leptopilina boulardi (Eukaryotes > Animals > Insects > Hymenoptera)
The steps and any description are KEGG's general ones. This genome's genes are matched to them by orthology.
Only part of this genome's gene assignments is listed here.
Class: Environmental Information Processing > Signaling molecules and interaction

## Interactions and regulation (reference wiring, genes placed by orthology)
  Galphaq group (Galphaq, Gbeta13F, Gbeta5, Ggamma1, Ggamma30A) activates 127290006 [PLCB].
  Urodilatin activates 127279528 [NPR1].
  127279528 [NPR1] activates 3',5'-Cyclic GMP.
  3',5'-Cyclic GMP activates for/127278983 [PRKG1]/127278984 [PRKG1].
  Dh44-R1 activates Galphaq group, Galphai group (Galphai, Galphao, Gbeta13F, Gbeta5, Ggamma1, Ggamma30A) and Galphas group (Galphas, Gbeta13F, Gbeta5, Ggamma1, Ggamma30A).
  Galphas group activates Adcy2/Ac3.
  Adcy2/Ac3 activates 3',5'-Cyclic AMP.
  3',5'-Cyclic AMP activates Pka-C1/127277729 [PKA].
  Galphai group inhibits Adcy2/Ac3.
  L-Noradrenaline/L-Adrenaline activates 127282468 [ADRB1].
  127282468 [ADRB1] activates Galphas group and Galphai group.
  Dopamine activates Dop1, Dop2R and the complex of Dop1 + Dop2R.
  Dop2R activates Galphai group.
  Dop1 activates Galphas group.
  Dop1 activates Galphaq group.
  Dop1 binds Dop2R.
  Galphai group activates Nos.
  127276701 [AVPR1B] activates Galphas group.
  127280645 [INS] activates InR-2.
  hop activates Stat92E.
  127289190 [CCKBR] activates Galphaq group and cta group (cta, Gbeta13F, Gbeta5, Ggamma1, Ggamma30A).
  cta group activates Rho1.
  Mad/127285880 [SMAD9] activates Med.
  Src64B activates Pi3K92E/Pi3K21B.
  127281740 [PTH1R] activates Galphaq group and Galphas group.

## Genes
  Pi3K92E (127279254): phosphatidylinositol-4,5-bisphosphate 3-kinase catalytic subunit alpha/beta/delta [K00922; EC 2.7.1.153]
  Pi3K21B (127288195): phosphoinositide-3-kinase regulatory subunit alpha/beta/delta [K02649]
  127282468: adrenergic receptor beta-1 [K04141]
  Dop1 (127289116): dopamine receptor D1 [K04144]
  Dop2R (127279505): dopamine receptor D2 [K04145]
  127289190: cholecystokinin B receptor [K04195]
  127276701: arginine vasopressin receptor 1B [K04227]
  127277729: cAMP-dependent protein kinase catalytic subunit 1-like [K04345; EC 2.7.11.11]
  Pka-C1 (127278505): cAMP-dependent protein kinase catalytic subunit 1 [K04345; EC 2.7.11.11]
  cta (127278961): guanine nucleotide-binding protein subunit alpha-12 [K04346]
  Ggamma1 (127288780): guanine nucleotide-binding protein G(I)/G(S)/G(O) subunit gamma-12 [K04347]
  hop (127285440): tyrosine-protein kinase hopscotch [K04447; EC 2.7.10.2]
  Med (127282625): mothers against decapentaplegic homolog 4 [K04501]
  Rho1 (127291534): Ras homolog gene family, member A [K04513]
  127280645: insulin [K04526]
  InR-2 (127282065): insulin-like receptor [K04527; EC 2.7.10.1]
  Galphao (127291287): guanine nucleotide-binding protein G(o) subunit alpha [K04534]
  Gbeta13F (127290019): guanine nucleotide-binding protein G(I)/G(S)/G(T) subunit beta-1 [K04536]
  Gbeta5 (127282017): guanine nucleotide-binding protein subunit beta-5 [K04539]
  Ggamma30A (127288160): guanine nucleotide-binding protein G(I)/G(S)/G(O) subunit gamma-13 [K04547]
  Dh44-R1 (127289094): corticotropin releasing hormone receptor 1 [K04578]
  127281740: parathyroid hormone receptor 1 [K04585]
  Galphai (127283228): guanine nucleotide-binding protein G(i) subunit alpha [K04630]
  Galphas (127286295): guanine nucleotide-binding protein G(s) subunit alpha [K04632]
  Galphaq (127289894): guanine nucleotide-binding protein G(q) subunit alpha [K04634]
  sax (127278400): activin receptor type-1-like [K04675; EC 2.7.11.30]
  Mad (127278050): mothers against decapentaplegic homolog 1 [K04676]
  127280644: uncharacterized protein LOC127280644 [K05459]
  Src64B (127283518): tyrosine-protein kinase Src64B isoform X1 [K05704; EC 2.7.10.2]
  127290006: 1-phosphatidylinositol 4,5-bisphosphate phosphodiesterase-like [K05858; EC 3.1.4.11]
  AdipoR (127289934): adiponectin receptor [K07297]
  Lkb1 (127288648): serine/threonine-protein kinase STK11 [K07298; EC 2.7.11.1]
  127278983: cGMP-dependent protein kinase 1-like isoform X1 [K07376; EC 2.7.11.12]
  127278984: cGMP-dependent protein kinase, isozyme 1-like isoform X1 [K07376; EC 2.7.11.12]
  for (127287656): cGMP-dependent protein kinase, isozyme 2 forms cD4/T1/T3A/T3B isoform X1 [K07376; EC 2.7.11.12]
  Adcy2 (127279196): adenylate cyclase 2 [K08042; EC 4.6.1.1]
  Ac3 (127276842): adenylate cyclase 3 [K08043; EC 4.6.1.1]
  kar (127289916): MFS transporter, MCT family, solute carrier family 16 (monocarboxylic acid transporters), member 10 [K08187]
  Stat92E (127288127): signal transducer and activator of transcription 5B isoform X1 [K11224]
  127279528: atrial natriuretic peptide receptor 1 [K12323; EC 4.6.1.2]
  Nos (127290046): nitric-oxide synthase, brain [K13240; EC 1.14.13.39]
  127288813: bone morphogenetic protein receptor type-1B-like [K13578; EC 2.7.11.30]
  tkv (127290645): bone morphogenetic protein receptor type-1B-like [K13578; EC 2.7.11.30]
  127285880: mothers against decapentaplegic homolog 9 [K16791]
